Organism: Rattus norvegicus (translated from human by orthology)

Regulation collected from pathway and interaction resources:
1. Fanca activates [this gene product] [HINT, IntAct, SPIKE, Wang; PMID 17396147, 33686268, 35271311]
2. Fancb activates [this gene product] [HINT, HPRD, SPIKE, Wang; PMID 17396147, 33686268]
3. Fancl activates [this gene product] [HINT, HPRD, Wang; PMID 17396147, 33686268]
4. Fancm activates [this gene product] [SPIKE, Wang; PMID 18285517, 20347428]
5. Fance activates [this gene product] [HINT, Wang; PMID 33686268]
6. Signalling regulators without a cited paper, each activates [this gene product]: A6JAA9, Atr, Chek1, Fancd2, Fanci [Wang]

Target: Faap100
Identifier: A0A8I5ZNL4